Amino acids and related molecules in Psychrobacter phenylpyruvicus DSM 7000 NBRC 102152
Subsystem of EMBL GEMs Psychrobacter phenylpyruvicus DSM 7000 NBRC 102152, a genome-scale metabolic model of Psychrobacter phenylpyruvicus DSM 7000 NBRC 102152. It holds 5 reactions and 3 genes.
The model file names no subsystems; reactions are grouped by the subsystem or pathway that their identifiers have in BiGG, VMH, KEGG or MetaCyc, so a group may be only a fragment of its pathway.

reaction | equation | compartment | EC | gene rule | PMID
Histidinol phosphate transaminase | L-Glutamate + 3-(Imidazol-4-yl)-2-oxopropyl phosphate -> 2-Oxoglutarate + H+ + L-Histidinol phosphate | cytosol | 2.6.1.9 | WP_028858923.1 | -
L methionine R oxide reductase  trdrd | Reduced thioredoxin + L methionine R oxide -> H2O + L-Methionine + Oxidized thioredoxin | cytosol | - | WP_051584312.1 | -
L methionine R oxide  H2O2 | Hydrogen peroxide + L-Methionine -> H2O + L methionine R oxide | cytosol | - | WP_051584312.1 | -
L methionine S oxide reductase  H2O2 | Hydrogen peroxide + L-Methionine -> H2O + L Methionine S oxide | cytosol | - | WP_028859084.1 | -
L methionine S oxide reductase  trdrd | Reduced thioredoxin + L Methionine S oxide -> H2O + L-Methionine + Oxidized thioredoxin | cytosol | 1.8.4.13, 1.8.4.14 | WP_028859084.1 | -

Genes: WP_028858923.1, WP_051584312.1, WP_028859084.1